EMBL GEMs Paraburkholderia sprentiae WSM5005: Arginine and proline metabolism
Organism: Paraburkholderia sprentiae WSM5005
42 reactions and 40 genes.
The model file names no subsystems; reactions are grouped by the subsystem or pathway that their identifiers have in BiGG, VMH, KEGG or MetaCyc, so a group may be only a fragment of its pathway.

1. Acetylornithine deacetylase, EC 3.5.1.16
   N2-Acetyl-L-ornithine + H2O → Acetate + Ornithine  (cytosol)
   Genes: WP_027197619.1

2. Ornithine carbamoyltransferase, EC 2.1.3.3
   Carbamoyl phosphate + Ornithine ⇌ L-Citrulline + H+ + Phosphate  (cytosol)
   Genes: WP_027198673.1

3. Argininosuccinate synthase, EC 6.3.4.5
   L-Aspartate + ATP + L-Citrulline → AMP + N(omega)-(L-Arginino)succinate + H+ + Diphosphate  (cytosol)
   Genes: WP_027197845.1

4. Argininosuccinate lyase, EC 4.3.2.1
   N(omega)-(L-Arginino)succinate ⇌ L-Arginine + Fumarate  (cytosol)
   Genes: WP_027197026.1 or WP_027197845.1

5. Arginine decarboxylase, EC 4.1.1.19
   L-Arginine + H+ → Agmatine + CO2  (cytosol)
   Genes: WP_027196996.1

6. Agmatinase, EC 3.5.3.11
   Agmatine + H2O → Putrescine + Urea  (cytosol)
   Genes: WP_027195216.1

7. Putrescine Transaminase, EC 2.6.1.82
   2-Oxoglutarate + Putrescine → 4-Aminobutanal + L-Glutamate  (cytosol)

8. Aminobutyraldehyde dehydrogenase, EC 1.2.1.3
   4-Aminobutanal + H2O + NAD+ → 4-Aminobutanoate + 2 H+ + NADH  (cytosol)
   Genes: WP_027193883.1 or WP_027194167.1

9. 4-aminobutyrate transaminase, EC 2.6.1.19
   4-Aminobutanoate + 2-Oxoglutarate → L-Glutamate + Succinic semialdehyde  (cytosol)
   Genes: WP_027193663.1

10. N-acetylglutamate synthase, EC 2.3.1.1
   Acetyl-CoA + L-Glutamate → N-Acetyl-L-glutamate + CoA + H+  (cytosol)
   Genes: WP_027198146.1 or WP_027198912.1

11. Acetylglutamate kinase, EC 2.7.2.8
   N-Acetyl-L-glutamate + ATP → N-Acetyl-L-glutamyl 5-phosphate + ADP  (cytosol)
   Genes: WP_027199399.1

12. N-acetyl-g-glutamyl-phosphate reductase, EC 1.2.1.38
   N-Acetyl-L-glutamate 5-semialdehyde + NADP+ + Phosphate ⇌ N-Acetyl-L-glutamyl 5-phosphate + H+ + NADPH  (cytosol)
   Genes: WP_027199116.1

13. Acetylornithine transaminase, EC 2.6.1.11
   N2-Acetyl-L-ornithine + 2-Oxoglutarate ⇌ N-Acetyl-L-glutamate 5-semialdehyde + L-Glutamate  (cytosol)
   Genes: WP_027197346.1 or WP_027198605.1

14. N-acetylornithine deacetylase
   N-Acetyl-L-glutamate 5-semialdehyde + H2O → Acetate + L-Glutamate 5-semialdehyde  (cytosol)
   Genes: WP_027197619.1

15. L-glutamate 5-semialdehyde dehydratase (spontaneous)
   L-Glutamate 5-semialdehyde → 1-Pyrroline-5-carboxylate + H+ + H2O  (cytosol)
   Genes: none (spontaneous)

16. 1-pyrroline-5-carboxylate dehydrogenase, EC 1.5.1.12
   1-Pyrroline-5-carboxylate + 2 H2O + NAD+ → L-Glutamate + H+ + NADH  (cytosol)
   Genes: WP_027199254.1

17. Glutamate 5-kinase, EC 2.7.2.11
   ATP + L-Glutamate → ADP + L-Glutamate 5-phosphate  (cytosol)
   Genes: WP_027198900.1

18. Glutamate-5-semialdehyde dehydrogenase, EC 1.2.1.41
   L-Glutamate 5-phosphate + H+ + NADPH → L-Glutamate 5-semialdehyde + NADP+ + Phosphate  (cytosol)
   Genes: WP_027198837.1

19. 2-keto-4-methylthiobutyrate transamination, EC 2.6.1.5, 2.6.1.57
   L-Glutamate + 2-keto-4-methylthiobutyrate → 2-Oxoglutarate + L-Methionine  (cytosol)
   Genes: WP_027194205.1 or WP_027197257.1 or WP_027198595.1

20. Ornithine transaminase, EC 2.6.1.13
   2-Oxoglutarate + Ornithine → L-Glutamate + L-Glutamate 5-semialdehyde  (cytosol)
   Genes: WP_027198605.1

21. Succinylornithine transaminase, EC 2.6.1.81
   2-Oxoglutarate + N2-Succinyl-L-ornithine → L-Glutamate + N2-Succinyl-L-glutamate 5-semialdehyde  (cytosol)
   Genes: WP_027197346.1

22. Succinylglutamic semialdehyde dehydrogenase, EC 1.2.1.71
   H2O + NAD+ + N2-Succinyl-L-glutamate 5-semialdehyde → 2 H+ + NADH + N2-Succinyl-L-glutamate  (cytosol)
   Genes: WP_027197349.1

23. Succinylglutamate desuccinylase, EC 3.5.1.96
   H2O + N2-Succinyl-L-glutamate → L-Glutamate + Succinate  (cytosol)
   Genes: WP_027197351.1

24. Pyrroline-5-carboxylate reductase, EC 1.5.1.2
   1-Pyrroline-5-carboxylate + 2 H+ + NADPH → NADP+ + L-Proline  (cytosol)
   Genes: WP_027196738.1

25. Proline dehydrogenase, EC 1.5.99.8
   FAD + L-Proline → 1-Pyrroline-5-carboxylate + FADH2 + H+  (cytosol)
   Genes: WP_027199254.1

26. Succinate-semialdehyde dehydrogenase (NAD), EC 1.2.1.24
   H2O + NAD+ + Succinic semialdehyde → 2 H+ + NADH + Succinate  (cytosol)
   Genes: WP_027194041.1 or WP_027194707.1

27. Succinate-semialdehyde dehydrogenase (NADP), EC 1.2.1.79
   H2O + NADP+ + Succinic semialdehyde → 2 H+ + NADPH + Succinate  (cytosol)
   Genes: WP_027193661.1 or WP_027194707.1 or WP_027197870.1

28. Spermidine synthase, EC 2.5.1.16
   S-Adenosylmethioninamine + Putrescine → 5-Methylthioadenosine + H+ + Spermidine  (cytosol)
   Genes: WP_082194662.1

29. 5  methylthioadenosine phosphorylase, EC 2.4.2.28
   5-Methylthioadenosine + Phosphate → Adenine + 5-Methylthio-5-deoxy-D-ribose 1-phosphate  (cytosol)

30. 5-methylthioribose-1-phosphate isomerase, EC 5.3.1.23
   5-Methylthio-5-deoxy-D-ribose 1-phosphate ⇌ 5-Methylthio-5-deoxy-D-ribulose 1-phosphate  (cytosol)

31. 5-Methylthio-5-deoxy-D-ribulose 1-phosphate dehydratase, EC 4.2.1.109
   5-Methylthio-5-deoxy-D-ribulose 1-phosphate → H2O + 2,3-diketo-5-methylthio-1-phosphopentane  (cytosol)

32. 2,3-diketo-5-methylthio-1-phosphopentane degradation reaction
   3 H2O + 2 NAD+ + 2,3-diketo-5-methylthio-1-phosphopentane → Formate + 4 H+ + 2 NADH + Phosphate + 2-keto-4-methylthiobutyrate  (cytosol)

33. L Arginine pyruvate transaminase, EC 2.6.1.84
   L-Arginine + Pyruvate ⇌ L-Alanine + 2-Oxoarginine  (cytosol)
   Genes: WP_027196263.1

34. Oxoarginine decarboxylase, EC 4.1.1.75
   H+ + 2-Oxoarginine → CO2 + 4-Guanidinobutanal  (cytosol)

35. 4 Guanidinobutanoate, EC 1.2.1.54
   H2O + NAD+ + 4-Guanidinobutanal → 2 H+ + NADH + 4 Guanidinobutanoate  (cytosol)
   Genes: WP_027194410.1

36. 4-Guanidinobutanoate amidinohydrolase, EC 3.5.3.7
   H2O + 4 Guanidinobutanoate → 4-Aminobutanoate + Urea  (cytosol)
   Genes: WP_027195216.1

37. Arginine succinyltransferase, EC 2.3.1.109
   L-Arginine + Succinyl-CoA → CoA + H+ + N2-Succinyl-L-arginine  (cytosol)
   Genes: WP_027197348.1

38. Succinylarginine dihydrolase, EC 3.5.3.23
   2 H+ + 2 H2O + N2-Succinyl-L-arginine → CO2 + 2 Ammonium + N2-Succinyl-L-ornithine  (cytosol)
   Genes: WP_027197346.1 or WP_027197350.1

39. Ornithine cyclodeaminase, EC 4.3.1.12
   Ornithine → Ammonium + L-Proline  (cytosol)
   Genes: WP_027194849.1 or WP_027195618.1

40. Adenosylmethionine decarboxylase, EC 4.1.1.50
   S-Adenosyl-L-methionine + H+ → S-Adenosylmethioninamine + CO2  (cytosol)

41. Aminopeptidase (pro-gly)
   H2O + L-Prolinylglycine → Glycine + L-Proline  (cytosol)
   Genes: WP_027196962.1 or WP_027198488.1

42. Carbamoyl-phosphate synthase (glutamine-hydrolysing), EC 6.3.5.5
   2 ATP + L-Glutamine + H2O + Bicarbonate → 2 ADP + Carbamoyl phosphate + L-Glutamate + 2 H+ + Phosphate  (cytosol)
   Genes: WP_027194026.1 or WP_027198307.1 or WP_027198308.1 or (WP_027198307.1 and WP_027198308.1)

Genes: WP_027193663.1, WP_027193883.1, WP_027194167.1, WP_027199399.1, WP_027198146.1, WP_027198912.1, WP_027197619.1, WP_027197346.1, WP_027198605.1, WP_027195216.1, WP_027199116.1, WP_027196962.1, WP_027198488.1, WP_027196996.1, WP_027197026.1, WP_027197845.1, WP_027196263.1, WP_027197348.1, WP_027194026.1, WP_027198307.1, WP_027198308.1, WP_027198837.1, WP_027194410.1, WP_027198900.1, WP_027198673.1, WP_027194849.1, WP_027195618.1, WP_027199254.1, WP_027196738.1, WP_027197350.1, WP_027197351.1, WP_027197349.1, WP_082194662.1, WP_027194041.1, WP_027194707.1, WP_027193661.1, WP_027197870.1, WP_027194205.1, WP_027197257.1, WP_027198595.1